L-cysteine biosynthesis in Thermomonospora umbrina

Class: Amino-acid biosynthesis. Proteins placed by automatic annotation (unreviewed entries).

Sub-pathway: L-cysteine from L-homocysteine and L-serine
Step 1 of 2: cystathionine beta-synthase (EC 4.2.1.22). Genes: DFJ69_1533 (A0A3D9SJP3)
  L-homocysteine + L-serine = L,L-cystathionine + H2O [RHEA:10112]
